# beta-Alanine metabolism - Glossina fuscipes (tsetse fly)
KEGG pathway gfs00410
Organism: Glossina fuscipes (tsetse fly) (Eukaryotes > Animals > Insects > Diptera)
Genes are placed on KEGG's reference pathway by orthology. The organism may not use every step.
Class: Metabolism > Metabolism of other amino acids

## Malonate semialdehyde pathway, propanoyl-CoA => acetyl-CoA (module M00013, complete in this genome)
(1) Propanoyl-CoA <=> Propenoyl-CoA. Electron-transferring flavoprotein + Propanoyl-CoA <=> Reduced electron-transferring flavoprotein + Propenoyl-CoA (R04432, EC 1.3.8.1). Catalysed by butyryl-CoA dehydrogenase: Arc42 (119639394). Alternatively: Propanoyl-CoA + Oxygen <=> Propenoyl-CoA + Hydrogen peroxide (R12356, EC 1.3.3.6). Catalysed by acyl-CoA oxidase: Acox3 (119633181), 119640308, 119640365.
(2) Propenoyl-CoA <=> 3-Hydroxypropionyl-CoA. 3-Hydroxypropionyl-CoA <=> Propenoyl-CoA + H2O (R03045, EC 4.2.1.17). Catalysed by enoyl-CoA hydratase: Echs1 (119644497); enoyl-CoA hydratase / long-chain 3-hydroxyacyl-CoA dehydrogenase: Mtpalpha (119633174).
(3) 3-Hydroxypropionyl-CoA <=> 3-Hydroxypropanoate. 3-Hydroxypropanoate + CoA <=> 3-Hydroxypropionyl-CoA + H2O (R03158, EC 3.1.2.4). Catalysed by 3-hydroxyisobutyryl-CoA hydrolase: Hibch (119634879).
(4) 3-Hydroxypropanoate <=> 3-Oxopropanoate. 3-Hydroxypropanoate + NAD+ <=> 3-Oxopropanoate + NADH + H+ (R01608, EC 1.1.1.59). Catalysed by 3-hydroxyisobutyrate/3-hydroxypropionate dehydrogenase: 119644386, 119644388.
(5) 3-Oxopropanoate => Acetyl-CoA. 3-Oxopropanoate + CoA + NAD+ <=> Acetyl-CoA + CO2 + NADH + H+ (R00705, EC 1.2.1.18, 1.2.1.27). Catalysed by malonate-semialdehyde dehydrogenase (acetylating) / methylmalonate-semialdehyde dehydrogenase: 119637772. Alternatively: 3-Oxopropanoate + CoA + NADP+ <=> Acetyl-CoA + CO2 + NADPH + H+ (R00706, EC 1.2.1.18). Catalysed by malonate-semialdehyde dehydrogenase (acetylating) / methylmalonate-semialdehyde dehydrogenase: 119637772.

## Pyrimidine degradation, uracil => beta-alanine, thymine => 3-aminoisobutanoate (module M00046, complete in this genome)
(1) Uracil <=> 5,6-Dihydrouracil. 5,6-Dihydrouracil + NADP+ <=> Uracil + NADPH + H+ (R00978, EC 1.3.1.2). Catalysed by dihydropyrimidine dehydrogenase (NADP+): su(r) (119637535).
(2) 5,6-Dihydrouracil <=> 3-Ureidopropionate. 5,6-Dihydrouracil + H2O <=> 3-Ureidopropionate (R02269, EC 3.5.2.2). Catalysed by dihydropyrimidinase: CRMP (119638068).
(3) 3-Ureidopropionate <=> beta-Alanine. 3-Ureidopropionate + H2O <=> beta-Alanine + CO2 + Ammonia (R00905, EC 3.5.1.6). Catalysed by beta-ureidopropionase: 119635722.
(4) New starting compound: Thymine => (R)-5,6-Dihydrothymine. (R)-5,6-Dihydrothymine + NADP+ <=> Thymine + NADPH + H+ (R01415, EC 1.3.1.2). Catalysed by dihydropyrimidine dehydrogenase (NADP+): su(r).
(5) (R)-5,6-Dihydrothymine => (R)-3-Ureidoisobutyrate. (R)-5,6-Dihydrothymine + H2O <=> (R)-3-Ureidoisobutyrate (R03055, EC 3.5.2.2). Catalysed by dihydropyrimidinase: CRMP.
(6) (R)-3-Ureidoisobutyrate => (R)-3-Amino-2-methylpropanoate. (R)-3-Ureidoisobutyrate + H2O <=> (R)-3-Amino-2-methylpropanoate + CO2 + Ammonia (R04666, EC 3.5.1.6). Catalysed by beta-ureidopropionase: 119635722.

## Further reactions
* beta-Alanine <=> 3-Oxopropanoate. beta-Alanine + 2-Oxoglutarate <=> 3-Oxopropanoate + L-Glutamate (R00908, EC 2.6.1.19). Catalysed by 4-aminobutyrate aminotransferase / (S)-3-amino-2-methylpropionate transaminase: 119636231, 119641604.
* Carnosine => beta-Alanine + L-Histidine. Carnosine + H2O <=> beta-Alanine + L-Histidine (R01166, EC 3.4.13.18). Catalysed by cytosolic nonspecific dipeptidase: Cndp2 (119636071).
* L-Aspartate => beta-Alanine. L-Aspartate <=> beta-Alanine + CO2 (R00489, EC 4.1.1.11, 4.1.1.15). Catalysed by glutamate decarboxylase: Gad1 (119631764); sulfinoalanine decarboxylase / aspartate 1-decarboxylase: 119631588, black (119640613).
* 3-Aminopropanal => beta-Alanine. 3-Aminopropanal + NAD+ + H2O <=> beta-Alanine + NADH + H+ (R00904, EC 1.2.1.3, 1.2.1.5). Catalysed by aldehyde dehydrogenase (NAD+): 119634336, 119636147, 119636148; aldehyde dehydrogenase (NAD(P)+): Aldh-III (119636180); aldehyde dehydrogenase family 7 member A1: Aldh7A1 (119637877).
* 4-Aminobutyraldehyde => 4-Aminobutanoate. 4-Aminobutyraldehyde + NAD+ + H2O <=> 4-Aminobutanoate + NADH + H+ (R02549, EC 1.2.1.3). Catalysed by aldehyde dehydrogenase (NAD+): 119634336, 119636147, 119636148; aldehyde dehydrogenase family 7 member A1: Aldh7A1.

## Modules complete in this genome
* Pyrimidine degradation, uracil => beta-alanine, thymine => 3-aminoisobutanoate (M00046)
* Malonate semialdehyde pathway, propanoyl-CoA => acetyl-CoA (M00013)
